Protein translocation > peroxisome > importomer translocation system
Manihot esculenta, MapMan bin assignment (MapMan store resource 540)

Identifier: 23.4.1
Parent bin: Protein translocation > peroxisome
Child terms with annotated genes: Protein translocation > peroxisome > importomer translocation system > cargo-receptor system (4); Protein translocation > peroxisome > importomer translocation system > cargo-receptor docking complex (6); Protein translocation > peroxisome > importomer translocation system > receptor monoubiquitination system (3); Protein translocation > peroxisome > importomer translocation system > receptor polyubiquitination system (3); Protein translocation > peroxisome > importomer translocation system > receptor export system (3)

Protein translocation > peroxisome > importomer translocation system > cargo-receptor system (4):
manes.05g203400 LOC110605360 LOC110603175 LOC110624307

Protein translocation > peroxisome > importomer translocation system > cargo-receptor docking complex (6):
- LOC110599997 (peroxisomal membrane protein PEX14)
- LOC110617671 (peroxisomal membrane protein PEX14)
- LOC110630362 (peroxisomal membrane protein 13)
- LOC110625688 (peroxisomal membrane protein 13)
- manes.12g057500
- manes.12g057800

Protein translocation > peroxisome > importomer translocation system > receptor monoubiquitination system (3):
LOC110603129, LOC110620686, LOC110628257

Protein translocation > peroxisome > importomer translocation system > receptor polyubiquitination system (3):
LOC110627051 LOC110613998 LOC110612359

Protein translocation > peroxisome > importomer translocation system > receptor export system (3):
- LOC110615311 (peroxisome biogenesis protein 6)
- LOC110628578 (protein APEM9)
- manes.s058800
